Organism: Raphanus sativus
Source: PlantRegMap
Method: promoter motif matches that lie in conserved elements or pass the FunTFBS conservation filter

Targets with a functional binding site (FunTFBS) (82):
Rsa1.0_00008.1_g00062.1, Rsa1.0_00017.1_g00115.1, Rsa1.0_00019.1_g00037.1, Rsa1.0_00022.1_g00030.1, Rsa1.0_00033.1_g00042.1, Rsa1.0_00053.1_g00031.1, Rsa1.0_00080.1_g00016.1, Rsa1.0_00080.1_g00017.1, Rsa1.0_00110.1_g00011.1, Rsa1.0_00111.1_g00071.1, Rsa1.0_00118.1_g00019.1, Rsa1.0_00129.1_g00002.1, Rsa1.0_00134.1_g00034.1, Rsa1.0_00157.1_g00007.1, Rsa1.0_00164.1_g00015.1, Rsa1.0_00237.1_g00039.1, Rsa1.0_00271.1_g00003.1, Rsa1.0_00286.1_g00006.1, Rsa1.0_00288.1_g00017.1, Rsa1.0_00300.1_g00019.1, Rsa1.0_00300.1_g00020.1, Rsa1.0_00309.1_g00001.1, Rsa1.0_00314.1_g00007.1, Rsa1.0_00325.1_g00014.1, Rsa1.0_00336.1_g00022.1,
Rsa1.0_00345.1_g00001.1, Rsa1.0_00396.1_g00016.1, Rsa1.0_00471.1_g00011.1, Rsa1.0_00508.1_g00009.1, Rsa1.0_00555.1_g00009.1, Rsa1.0_00566.1_g00017.1, Rsa1.0_00632.1_g00013.1, Rsa1.0_00672.1_g00007.1, Rsa1.0_00689.1_g00004.1, Rsa1.0_00697.1_g00007.1, Rsa1.0_00757.1_g00006.1, Rsa1.0_00758.1_g00011.1, Rsa1.0_00758.1_g00012.1, Rsa1.0_00776.1_g00009.1, Rsa1.0_00841.1_g00003.1, Rsa1.0_00965.1_g00001.1, Rsa1.0_01043.1_g00011.1, Rsa1.0_01043.1_g00012.1, Rsa1.0_01067.1_g00001.1, Rsa1.0_01142.1_g00008.1, Rsa1.0_01155.1_g00009.1, Rsa1.0_01196.1_g00003.1, Rsa1.0_01264.1_g00002.1, Rsa1.0_01424.1_g00006.1, Rsa1.0_01450.1_g00003.1,
Rsa1.0_01696.1_g00017.1, Rsa1.0_01847.1_g00004.1, Rsa1.0_01951.1_g00009.1, Rsa1.0_02034.1_g00008.1, Rsa1.0_02129.1_g00002.1, Rsa1.0_02205.1_g00002.1, Rsa1.0_02205.1_g00003.1, Rsa1.0_02422.1_g00009.1, Rsa1.0_02467.1_g00005.1, Rsa1.0_02621.1_g00003.1, Rsa1.0_03074.1_g00007.1, Rsa1.0_03120.1_g00003.1, Rsa1.0_03290.1_g00005.1, Rsa1.0_03290.1_g00006.1, Rsa1.0_03302.1_g00003.1, Rsa1.0_03424.1_g00001.1, Rsa1.0_03424.1_g00002.1, Rsa1.0_03540.1_g00003.1, Rsa1.0_03601.1_g00003.1, Rsa1.0_03783.1_g00002.1, Rsa1.0_03873.1_g00001.1, Rsa1.0_03962.1_g00003.1, Rsa1.0_03962.1_g00004.1, Rsa1.0_04010.1_g00004.1, Rsa1.0_04292.1_g00002.1,
Rsa1.0_04456.1_g00003.1, Rsa1.0_04464.1_g00005.1, Rsa1.0_05204.1_g00004.1, Rsa1.0_05398.1_g00003.1, Rsa1.0_05882.1_g00002.1, Rsa1.0_06102.1_g00001.1, Rsa1.0_06604.1_g00002.1

Targets with a motif in a conserved element (224):
Rsa1.0_00004.1_g00019.1, Rsa1.0_00007.1_g00025.1, Rsa1.0_00015.1_g00036.1, Rsa1.0_00015.1_g00054.1, Rsa1.0_00018.1_g00026.1, Rsa1.0_00019.1_g00073.1, Rsa1.0_00019.1_g00074.1, Rsa1.0_00024.1_g00009.1, Rsa1.0_00036.1_g00022.1, Rsa1.0_00041.1_g00008.1, Rsa1.0_00049.1_g00007.1, Rsa1.0_00049.1_g00015.1, Rsa1.0_00064.1_g00033.1, Rsa1.0_00064.1_g00049.1, Rsa1.0_00065.1_g00061.1, Rsa1.0_00087.1_g00017.1, Rsa1.0_00104.1_g00036.1, Rsa1.0_00106.1_g00005.1, Rsa1.0_00108.1_g00022.1, Rsa1.0_00119.1_g00022.1, Rsa1.0_00119.1_g00048.1, Rsa1.0_00123.1_g00021.1, Rsa1.0_00127.1_g00028.1, Rsa1.0_00130.1_g00024.1, Rsa1.0_00152.1_g00030.1,
Rsa1.0_00152.1_g00031.1, Rsa1.0_00161.1_g00022.1, Rsa1.0_00162.1_g00005.1, Rsa1.0_00164.1_g00001.1, Rsa1.0_00166.1_g00016.1, Rsa1.0_00168.1_g00027.1, Rsa1.0_00169.1_g00020.1, Rsa1.0_00173.1_g00012.1, Rsa1.0_00185.1_g00013.1, Rsa1.0_00197.1_g00016.1, Rsa1.0_00198.1_g00029.1, Rsa1.0_00198.1_g00030.1, Rsa1.0_00202.1_g00014.1, Rsa1.0_00202.1_g00015.1, Rsa1.0_00205.1_g00044.1, Rsa1.0_00212.1_g00005.1, Rsa1.0_00218.1_g00038.1, Rsa1.0_00223.1_g00001.1, Rsa1.0_00226.1_g00018.1, Rsa1.0_00241.1_g00012.1, Rsa1.0_00245.1_g00009.1, Rsa1.0_00246.1_g00004.1, Rsa1.0_00254.1_g00011.1, Rsa1.0_00254.1_g00017.1, Rsa1.0_00271.1_g00004.1,
Rsa1.0_00277.1_g00017.1, Rsa1.0_00285.1_g00003.1, Rsa1.0_00291.1_g00018.1, Rsa1.0_00302.1_g00022.1, Rsa1.0_00305.1_g00016.1, Rsa1.0_00306.1_g00012.1, Rsa1.0_00321.1_g00019.1, Rsa1.0_00324.1_g00004.1, Rsa1.0_00340.1_g00034.1, Rsa1.0_00347.1_g00018.1, Rsa1.0_00354.1_g00018.1, Rsa1.0_00363.1_g00010.1, Rsa1.0_00367.1_g00001.1, Rsa1.0_00370.1_g00003.1, Rsa1.0_00404.1_g00016.1, Rsa1.0_00425.1_g00026.1, Rsa1.0_00433.1_g00005.1, Rsa1.0_00441.1_g00004.1, Rsa1.0_00441.1_g00005.1, Rsa1.0_00464.1_g00011.1, Rsa1.0_00464.1_g00012.1, Rsa1.0_00464.1_g00019.1, Rsa1.0_00472.1_g00031.1, Rsa1.0_00487.1_g00007.1, Rsa1.0_00492.1_g00012.1,
Rsa1.0_00503.1_g00016.1, Rsa1.0_00541.1_g00006.1, Rsa1.0_00576.1_g00006.1, Rsa1.0_00582.1_g00007.1, Rsa1.0_00582.1_g00008.1, Rsa1.0_00594.1_g00004.1, Rsa1.0_00624.1_g00011.1, Rsa1.0_00626.1_g00010.1, Rsa1.0_00626.1_g00011.1, Rsa1.0_00638.1_g00003.1, Rsa1.0_00648.1_g00011.1, Rsa1.0_00655.1_g00015.1, Rsa1.0_00661.1_g00026.1, Rsa1.0_00661.1_g00027.1, Rsa1.0_00672.1_g00008.1, Rsa1.0_00675.1_g00017.1, Rsa1.0_00677.1_g00013.1, Rsa1.0_00705.1_g00003.1, Rsa1.0_00705.1_g00004.1, Rsa1.0_00740.1_g00003.1, Rsa1.0_00740.1_g00004.1, Rsa1.0_00758.1_g00015.1, Rsa1.0_00760.1_g00002.1, Rsa1.0_00810.1_g00011.1, Rsa1.0_00811.1_g00007.1,
Rsa1.0_00821.1_g00002.1, Rsa1.0_00821.1_g00003.1, Rsa1.0_00825.1_g00018.1, Rsa1.0_00827.1_g00013.1, Rsa1.0_00827.1_g00014.1, Rsa1.0_00835.1_g00017.1, Rsa1.0_00889.1_g00003.1, Rsa1.0_00907.1_g00009.1, Rsa1.0_00910.1_g00005.1, Rsa1.0_00911.1_g00003.1, Rsa1.0_00911.1_g00008.1, Rsa1.0_00915.1_g00006.1, Rsa1.0_00920.1_g00023.1, Rsa1.0_00929.1_g00009.1, Rsa1.0_00935.1_g00006.1, Rsa1.0_00940.1_g00017.1, Rsa1.0_00940.1_g00018.1, Rsa1.0_00959.1_g00002.1, Rsa1.0_00959.1_g00005.1, Rsa1.0_00961.1_g00012.1, Rsa1.0_00977.1_g00012.1, Rsa1.0_00977.1_g00013.1, Rsa1.0_00990.1_g00012.1, Rsa1.0_01029.1_g00010.1, Rsa1.0_01039.1_g00007.1,
Rsa1.0_01060.1_g00010.1, Rsa1.0_01075.1_g00004.1, Rsa1.0_01104.1_g00005.1, Rsa1.0_01104.1_g00006.1, Rsa1.0_01184.1_g00006.1, Rsa1.0_01197.1_g00005.1, Rsa1.0_01197.1_g00006.1, Rsa1.0_01199.1_g00005.1, Rsa1.0_01201.1_g00002.1, Rsa1.0_01204.1_g00005.1, Rsa1.0_01232.1_g00012.1, Rsa1.0_01281.1_g00014.1, Rsa1.0_01281.1_g00015.1, Rsa1.0_01319.1_g00011.1, Rsa1.0_01346.1_g00001.1, Rsa1.0_01435.1_g00004.1, Rsa1.0_01513.1_g00009.1, Rsa1.0_01588.1_g00008.1, Rsa1.0_01595.1_g00007.1, Rsa1.0_01652.1_g00001.1, Rsa1.0_01666.1_g00012.1, Rsa1.0_01666.1_g00013.1, Rsa1.0_01685.1_g00007.1, Rsa1.0_01696.1_g00005.1, Rsa1.0_01769.1_g00005.1,
Rsa1.0_01794.1_g00003.1, Rsa1.0_01803.1_g00015.1, Rsa1.0_01827.1_g00005.1, Rsa1.0_01836.1_g00005.1, Rsa1.0_01983.1_g00003.1, Rsa1.0_01987.1_g00002.1, Rsa1.0_02020.1_g00020.1, Rsa1.0_02098.1_g00001.1, Rsa1.0_02158.1_g00002.1, Rsa1.0_02165.1_g00006.1, Rsa1.0_02173.1_g00002.1, Rsa1.0_02176.1_g00005.1, Rsa1.0_02222.1_g00015.1, Rsa1.0_02253.1_g00009.1, Rsa1.0_02298.1_g00003.1, Rsa1.0_02316.1_g00005.1, Rsa1.0_02340.1_g00008.1, Rsa1.0_02400.1_g00007.1, Rsa1.0_02478.1_g00001.1, Rsa1.0_02514.1_g00002.1, Rsa1.0_02529.1_g00005.1, Rsa1.0_02848.1_g00006.1, Rsa1.0_02888.1_g00009.1, Rsa1.0_02924.1_g00002.1, Rsa1.0_02928.1_g00001.1,
Rsa1.0_03001.1_g00002.1, Rsa1.0_03014.1_g00001.1, Rsa1.0_03038.1_g00004.1, Rsa1.0_03170.1_g00002.1, Rsa1.0_03190.1_g00004.1, Rsa1.0_03282.1_g00005.1, Rsa1.0_03306.1_g00003.1, Rsa1.0_03396.1_g00002.1, Rsa1.0_03424.1_g00004.1, Rsa1.0_03561.1_g00005.1, Rsa1.0_03623.1_g00003.1, Rsa1.0_03631.1_g00002.1, Rsa1.0_03631.1_g00003.1, Rsa1.0_03711.1_g00006.1, Rsa1.0_03872.1_g00003.1, Rsa1.0_03944.1_g00002.1, Rsa1.0_04070.1_g00001.1, Rsa1.0_04261.1_g00001.1, Rsa1.0_04369.1_g00005.1, Rsa1.0_04378.1_g00003.1, Rsa1.0_04383.1_g00002.1, Rsa1.0_04383.1_g00003.1, Rsa1.0_04489.1_g00004.1, Rsa1.0_04500.1_g00002.1, Rsa1.0_04515.1_g00002.1,
Rsa1.0_04565.1_g00001.1, Rsa1.0_04590.1_g00002.1, Rsa1.0_04593.1_g00001.1, Rsa1.0_04601.1_g00002.1, Rsa1.0_04708.1_g00001.1, Rsa1.0_04732.1_g00001.1, Rsa1.0_04810.1_g00003.1, Rsa1.0_04848.1_g00004.1, Rsa1.0_05078.1_g00002.1, Rsa1.0_05078.1_g00003.1, Rsa1.0_05106.1_g00002.1, Rsa1.0_05110.1_g00001.1, Rsa1.0_05177.1_g00001.1, Rsa1.0_05305.1_g00004.1, Rsa1.0_05473.1_g00003.1, Rsa1.0_05545.1_g00004.1, Rsa1.0_05623.1_g00003.1, Rsa1.0_05707.1_g00003.1, Rsa1.0_05964.1_g00003.1, Rsa1.0_06106.1_g00002.1, Rsa1.0_06173.1_g00001.1, Rsa1.0_06336.1_g00001.1, Rsa1.0_06715.1_g00002.1, Rsa1.0_06864.1_g00001.1

Regulon: Rsa1.0_04574.1_g00002.1 targets
